# Transcription factor E2F1 (Transcription factor E2F6, E2F6, UniProt Q08DY6)

Organism: Bos taurus

## Regulation
[Retinoblastoma-associated protein:Transcription factor E2F1] activates (+) [Phosphate:Retinoblastoma-associated protein]
[Cyclin-dependent kinase 2:Proliferating cell nuclear antigen:G1/S-specific cyclin-E1] activates (+) [Retinoblastoma-associated protein:Transcription factor E2F1]
[G1/S-specific cyclin-D1:Cyclin-dependent kinase 4:Proliferating cell nuclear antigen] activates (+) [Retinoblastoma-associated protein:Transcription factor E2F1]

## Function
Inhibitor of E2F-dependent transcription. Binds DNA cooperatively with DP proteins through the E2 recognition site, 5'-TTTC[CG]CGC-3'. Has a preference for the 5'-TTTCCCGC-3' E2F recognition site. E2F6 lacks the transcriptional activation and pocket protein binding domains. Appears to regulate a subset of E2F-dependent genes whose products are required for entry into the cell cycle but not for normal cell cycle progression. May silence expression via the recruitment of a chromatin remodeling complex containing histone H3-K9 methyltransferase activity. Overexpression delays the exit of cells from the S-phase (By similarity).